# Protein modification > targeting peptide maturation > endomembrane system > site-1 protease (S1P)

Organism: Phyllostachys edulis
Source: MapMan bin assignment (PLAZA 5.0)

Genes assigned to this bin (2):
- PH02Gene17235
- PH02Gene12686

Identifier: 18.11.1.2
Parent bin: Protein modification > targeting peptide maturation > endomembrane system
